MapMan bin: Lipid metabolism > fatty acid biosynthesis > acetyl-CoA generation > plastidial pyruvate dehydrogenase complex > dihydrolipoamide acetyltransferase component E2
Species: Pisum sativum
Database: MapMan bin assignment (PLAZA 5.0)
Identifier: 5.1.2.2.2
Parent bin: Lipid metabolism > fatty acid biosynthesis > acetyl-CoA generation > plastidial pyruvate dehydrogenase complex

Genes assigned to this bin (2):
- Psat0s2229g0080
- Psat6g228960
